MapMan bin: Protein translocation
Species: Cucumis sativus L.
Database: MapMan bin assignment (PLAZA 5.0)
Identifier: 23
Child terms with annotated genes: Protein translocation > chloroplast (47); Protein translocation > mitochondrion (30); Protein translocation > endoplasmic reticulum (25); Protein translocation > peroxisome (16); Protein translocation > nucleus (63); Protein translocation > plasmodesmata intercellular trafficking (3)

Protein translocation > chloroplast (47):
- CsaV3_1G002350
- CsaV3_1G004380
- CsaV3_1G029020
- CsaV3_1G029510
- CsaV3_1G034030
- CsaV3_1G034510
- CsaV3_1G036690
- CsaV3_1G039570
- CsaV3_2G003230
- CsaV3_2G025100
- CsaV3_3G000780
- CsaV3_3G005280
- CsaV3_3G009150
- CsaV3_3G013300
- CsaV3_3G017320
- CsaV3_3G032720
- CsaV3_3G032730
- CsaV3_3G033460
- CsaV3_3G046340
- CsaV3_3G046700
- CsaV3_4G000680
- CsaV3_4G005940
- CsaV3_4G006230
- CsaV3_4G034280
- CsaV3_4G036370
- CsaV3_5G001200
- CsaV3_5G001210
- CsaV3_5G020190
- CsaV3_5G029690
- CsaV3_5G034760
- CsaV3_5G038890
- CsaV3_6G003080
- CsaV3_6G009010
- CsaV3_6G009840
- CsaV3_6G013510
- CsaV3_6G014720
- CsaV3_6G037090
- CsaV3_6G040720
- CsaV3_6G041690
- CsaV3_7G000870
- CsaV3_7G001160
- CsaV3_7G001450
- CsaV3_7G002290
- CsaV3_7G004010
- CsaV3_7G010200
- CsaV3_7G028870
- CsaV3_UNG209000

Protein translocation > mitochondrion (30):
- CsaV3_5G028820
- CsaV3_1G031790
- CsaV3_1G002620
- CsaV3_2G012420
- CsaV3_1G035840
- CsaV3_1G036620
- CsaV3_2G001910
- CsaV3_3G011700
- CsaV3_2G035410
- CsaV3_1G039810
- CsaV3_1G017160
- CsaV3_1G006040
- CsaV3_3G027010
- CsaV3_1G000290
- CsaV3_5G001470
- CsaV3_7G006560
- CsaV3_7G034660
- CsaV3_2G014370
- CsaV3_7G018300
- CsaV3_UNG004050
- CsaV3_3G034900
- CsaV3_4G006570
- CsaV3_5G036450
- CsaV3_6G036670
- CsaV3_3G039010
- CsaV3_4G003790
- CsaV3_1G045620
- CsaV3_4G024310
- CsaV3_2G025460
- CsaV3_6G004490

Protein translocation > endoplasmic reticulum (25):
CsaV3_1G000530, CsaV3_1G009720, CsaV3_1G036760, CsaV3_1G042790, CsaV3_1G043340, CsaV3_2G007560, CsaV3_2G013670, CsaV3_3G000280, CsaV3_3G007400, CsaV3_3G015480, CsaV3_3G017580, CsaV3_3G026970, CsaV3_3G039230, CsaV3_4G001950, CsaV3_4G008230, CsaV3_4G023240, CsaV3_4G025830, CsaV3_4G028230, CsaV3_4G032990, CsaV3_5G030580, CsaV3_5G031410, CsaV3_6G005900, CsaV3_6G007970, CsaV3_6G009040, CsaV3_6G021770

Protein translocation > peroxisome (16):
CsaV3_1G001520, CsaV3_1G004130, CsaV3_1G046740, CsaV3_2G009880, CsaV3_2G031000, CsaV3_2G035190, CsaV3_3G002720, CsaV3_3G003580, CsaV3_3G021160, CsaV3_3G023830, CsaV3_4G002560, CsaV3_4G036010, CsaV3_6G005940, CsaV3_6G050930, CsaV3_7G003770, CsaV3_7G028910

Protein translocation > nucleus (63):
- CsaV3_3G042810
- CsaV3_1G023100
- CsaV3_2G011850
- CsaV3_6G042900
- CsaV3_1G029790
- CsaV3_7G034420
- CsaV3_5G000380
- CsaV3_7G034250
- CsaV3_2G030840
- CsaV3_5G030360
- CsaV3_6G035760
- CsaV3_1G029700
- CsaV3_2G031840
- CsaV3_6G045960
- CsaV3_6G000130
- CsaV3_2G002830
- CsaV3_1G036360
- CsaV3_2G016250
- CsaV3_2G004460
- CsaV3_4G012200
- CsaV3_3G013520
- CsaV3_7G033090
- CsaV3_2G015750
- CsaV3_1G029680
- CsaV3_3G020140
- CsaV3_1G001930
- CsaV3_5G010080
- CsaV3_6G009050
- CsaV3_3G040740
- CsaV3_3G007970
- CsaV3_4G009380
- CsaV3_3G019110
- CsaV3_2G007740
- CsaV3_4G003040
- CsaV3_6G022590
- CsaV3_6G004440
- CsaV3_2G007200
- CsaV3_7G027560
- CsaV3_7G023140
- CsaV3_5G039870
- CsaV3_4G023330
- CsaV3_4G009280
- CsaV3_5G015740
- CsaV3_5G035150
- CsaV3_1G044360
- CsaV3_5G004460
- CsaV3_5G029430
- CsaV3_6G038690
- CsaV3_7G035410
- CsaV3_3G021150
- CsaV3_1G036350
- CsaV3_2G036160
- CsaV3_3G039830
- CsaV3_5G000400
- CsaV3_4G006470
- CsaV3_2G006860
- CsaV3_7G002600
- CsaV3_2G013910
- CsaV3_1G011010
- CsaV3_1G045290
- CsaV3_4G017480
- CsaV3_6G052120
- CsaV3_5G033760

Protein translocation > plasmodesmata intercellular trafficking (3):
CsaV3_1G006260, CsaV3_1G013180, CsaV3_2G035990
